XMP biosynthesis via de novo pathway in Aspergillus arachidicola

Class: Purine metabolism. Proteins placed by automatic annotation (unreviewed entries).

Sub-pathway: XMP from IMP
Step 1 of 1: IMP dehydrogenase (EC 1.1.1.205). Genes: AARAC_010294 (A0A2G7FKN0)
  IMP + NAD(+) + H2O = XMP + NADH + H(+) [RHEA:11708]
